Pathway: O-Antigen nucleotide sugar biosynthesis - Solwaraspora sp. WMMA2056
KEGG pathway solw00541
Organism: Solwaraspora sp. WMMA2056
Projected from a reference pathway through KEGG orthologs, so not all of it need apply to this organism.
Only part of this genome's gene assignments is listed here.
Class: Metabolism > Glycan biosynthesis and metabolism

Reactions
* N-Acetyl-alpha-D-glucosamine 1-phosphate => UDP-N-acetyl-alpha-D-glucosamine. UTP + N-Acetyl-alpha-D-glucosamine 1-phosphate <=> Diphosphate + UDP-N-acetyl-alpha-D-glucosamine (R00416, EC 2.7.7.23). Catalysed by bifunctional UDP-N-acetylglucosamine pyrophosphorylase / glucosamine-1-phosphate N-acetyltransferase: glmU (O7608_31305).
